Thiamine diphosphate biosynthesis in Vibrio mytili

Class: Cofactor biosynthesis. Proteins placed by automatic annotation (unreviewed entries).

Sub-pathway: 4-methyl-5-(2-phosphoethyl)-thiazole from 5-(2-hydroxyethyl)-4-methylthiazole
Step 1 of 1: hydroxyethylthiazole kinase (EC 2.7.1.50). Genes: thiM (SU60_08935, A0A0C3EA48)
  5-(2-hydroxyethyl)-4-methylthiazole + ATP = 4-methyl-5-(2-phosphooxyethyl)-thiazole + ADP + H(+) [RHEA:24212]

Sub-pathway: thiamine phosphate from 4-amino-2-methyl-5-diphosphomethylpyrimidine and 4-methyl-5-(2-phosphoethyl)-thiazole
Step 1 of 1: thiamine phosphate synthase (EC 2.5.1.3). Genes: thiE (SU60_08930, A0A0C3IAI2)
  2-(2-carboxy-4-methylthiazol-5-yl)ethyl phosphate + 4-amino-2-methyl-5-(diphosphooxymethyl)pyrimidine + 2 H(+) = thiamine phosphate + CO2 + diphosphate [RHEA:47848]
  4-methyl-5-(2-phosphooxyethyl)-thiazole + 4-amino-2-methyl-5-(diphosphooxymethyl)pyrimidine + H(+) = thiamine phosphate + diphosphate [RHEA:22328]
  2-[(2R,5Z)-2-carboxy-4-methylthiazol-5(2H)-ylidene]ethyl phosphate + 4-amino-2-methyl-5-(diphosphooxymethyl)pyrimidine + 2 H(+) = thiamine phosphate + CO2 + diphosphate [RHEA:47844]

Not placed at a step:
Member: tRNA uracil 4-sulfurtransferase (EC 2.8.1.4). Genes: thiI (SU60_09830, A0A0C3DI28)
  [ThiI sulfur-carrier protein]-S-sulfanyl-L-cysteine + a uridine in tRNA + 2 reduced [2Fe-2S]-[ferredoxin] + ATP + H(+) = [ThiI sulfur-carrier protein]-L-cysteine + a 4-thiouridine in tRNA + 2 oxidized [2Fe-2S]-[ferredoxin] + AMP + diphosphate [RHEA:24176]
  [ThiS sulfur-carrier protein]-C-terminal Gly-Gly-AMP + S-sulfanyl-L-cysteinyl-[cysteine desulfurase] + AH2 = [ThiS sulfur-carrier protein]-C-terminal-Gly-aminoethanethioate + L-cysteinyl-[cysteine desulfurase] + A + AMP + 2 H(+) [RHEA:43340]
Member: thiazole synthase (EC 2.8.1.10). Genes: thiG (SU60_17755, A0A0C3E5Q1)
  [ThiS sulfur-carrier protein]-C-terminal-Gly-aminoethanethioate + 2-iminoacetate + 1-deoxy-D-xylulose 5-phosphate = [ThiS sulfur-carrier protein]-C-terminal Gly-Gly + 2-[(2R,5Z)-2-carboxy-4-methylthiazol-5(2H)-ylidene]ethyl phosphate + 2 H2O + H(+) [RHEA:26297]
Member: aminopyrimidine aminohydrolase (EC 3.5.99.2). Genes: SU60_08940 (A0A0C3DIR9)
  4-amino-5-aminomethyl-2-methylpyrimidine + H2O = 4-amino-5-hydroxymethyl-2-methylpyrimidine + NH4(+) [RHEA:31799]
  thiamine + H2O = 5-(2-hydroxyethyl)-4-methylthiazole + 4-amino-5-hydroxymethyl-2-methylpyrimidine + H(+) [RHEA:17509]
Other members. Genes: SU60_08960 (A0A0C3HSY2)
